# Base excision repair - Passer montanus (Eurasian tree sparrow)
KEGG pathway pmoa03410
Organism: Passer montanus (Eurasian tree sparrow) (Eukaryotes > Animals > Birds > Passeriformes)
Genes are placed on KEGG's reference pathway by orthology. The organism may not use every step.
Class: Genetic Information Processing > Replication and repair

[Genes]
OGG1 (120513999): N-glycosylase/DNA lyase [K03660; EC 3.2.2.-, 4.2.99.18]
NTHL1 (120513030): endonuclease III-like protein 1 [K10773; EC 3.2.2.-, 4.2.99.18]
NEIL1 (120513132): endonuclease 8-like 1 isoform X1 [K10567; EC 3.2.2.-, 4.2.99.18]
NEIL2 (120496825): endonuclease 8-like 2 [K10568; EC 3.2.2.-, 4.2.99.18]
NEIL3 (120498044): endonuclease 8-like 3 isoform X1 [K10569; EC 3.2.2.-, 4.2.99.18]
UNG (120509770): uracil-DNA glycosylase isoform X1 [K03648; EC 3.2.2.27]
MUTYH (120503303): adenine DNA glycosylase [K03575; EC 3.2.2.31]
MPG (120513222): DNA-3-methyladenine glycosylase [K03652; EC 3.2.2.21]
MBD4 (120514116): methyl-CpG-binding domain protein 4 [K10801; EC 3.2.2.-]
TDG (120508042): G/T mismatch-specific thymine DNA glycosylase isoform X1 [K20813; EC 3.2.2.29]
120511642: DNA-(apurinic or apyrimidinic site) endonuclease-like [K10771; EC 3.1.11.2]
PNKP (120510389): bifunctional polynucleotide phosphatase/kinase [K08073; EC 3.1.3.32, 2.7.1.78]
TDP1 (120503832): tyrosyl-DNA phosphodiesterase 1 [K10862; EC 3.1.4.-]
POLB (120505708): DNA polymerase beta [K02330; EC 2.7.7.7, 4.2.99.-]
POLL (120502027): DNA polymerase lambda isoform X1 [K03512; EC 2.7.7.7, 4.2.99.-]
HMGB1 (120506608): high mobility group protein B1 [K10802]
PARP1 (120506017): poly [ADP-ribose] polymerase 1 [K24070; EC 2.4.2.30]
PARP3 (120514137): protein mono-ADP-ribosyltransferase PARP3 [K10798; EC 2.4.2.-]
PARG (120507247): poly(ADP-ribose) glycohydrolase isoform X1 [K07759; EC 3.2.1.143]
ADPRS (120511720): ADP-ribose glycohydrolase ARH3 [K11687; EC 3.2.1.143]
APTX (120513600): aprataxin isoform X1 [K10863; EC 3.6.1.70, 3.6.1.71, 3.6.1.72]
POLG (120509045): DNA polymerase subunit gamma-1 isoform X1 [K02332; EC 2.7.7.7]
POLG2 (120505641): DNA polymerase subunit gamma-2, mitochondrial isoform X1 [K02333]
LIG3 (120507574): DNA ligase 3 isoform X1 [K10776; EC 6.5.1.1]
120512784: DNA polymerase delta catalytic subunit-like [K02327; EC 2.7.7.7]
POLD2 (120504987): DNA polymerase delta subunit 2 [K02328]
POLD3 (120496526): DNA polymerase delta subunit 3 isoform X1 [K03504]
POLD4 (120499620): DNA polymerase delta subunit 4 [K03505]
POLE (120510355): LOW QUALITY PROTEIN: DNA polymerase epsilon catalytic subunit [K02324; EC 2.7.7.7]
POLE2 (120497049): DNA polymerase epsilon subunit 2 isoform X1 [K02325; EC 2.7.7.7]
POLE3 (120507418): DNA polymerase epsilon subunit 3 [K02326; EC 2.7.7.7]
120496366: DNA polymerase epsilon subunit 4-like [K03506; EC 2.7.7.7]
PCNA (120503447): proliferating cell nuclear antigen isoform X1 [K04802]
RFC1 (120497432): replication factor [K10754]
